Protein translocation > peroxisome > importomer translocation system > receptor export system > Pex1-Pex6 subcomplex > component Pex6
Phyllostachys edulis, MapMan bin assignment (PLAZA 5.0)

Identifier: 23.4.1.5.1.2
Parent bin: Protein translocation > peroxisome > importomer translocation system > receptor export system > Pex1-Pex6 subcomplex

Genes assigned to this bin (2):
- PH02Gene01792
- PH02Gene22007
